(R)-pantothenate biosynthesis in Actinomyces johnsonii F0542

Class: Cofactor biosynthesis. Proteins placed by automatic annotation (unreviewed entries).

Sub-pathway: (R)-pantoate from 3-methyl-2-oxobutanoate
Step 1 of 2: 3-methyl-2-oxobutanoate hydroxymethyltransferase (EC 2.1.2.11). Genes: panB (HMPREF1979_00626, U1QTP8)
  (6R)-5,10-methylene-5,6,7,8-tetrahydrofolate + 3-methyl-2-oxobutanoate + H2O = 2-dehydropantoate + (6S)-5,6,7,8-tetrahydrofolate [RHEA:11824]
Step 2 of 2: 2-dehydropantoate 2-reductase (EC 1.1.1.169). Genes: HMPREF1979_02155 (U1QL08)
  (R)-pantoate + NADP(+) = 2-dehydropantoate + NADPH + H(+) [RHEA:16233]

Sub-pathway: beta-alanine from L-aspartate
Step 1 of 1: aspartate 1-decarboxylase (EC 4.1.1.11). Genes: panD (HMPREF1979_03045, U1QIH2)
  L-aspartate + H(+) = beta-alanine + CO2 [RHEA:19497]

Sub-pathway: (R)-pantothenate from (R)-pantoate and beta-alanine
Step 1 of 1: pantoate--beta-alanine ligase (AMP-forming) (EC 6.3.2.1). Genes: HMPREF1979_03257 (U1PYU1)
  (R)-pantoate + beta-alanine + ATP = (R)-pantothenate + AMP + diphosphate + H(+) [RHEA:10912]
